SRR22360831_bin.6 (ParkinsonLab/Chicken_microbiome): dTDP-L-rhamnose biosynthesis
Organism: Candidatus Gallimonas intestinigallinarum
6 reactions and 2 genes.

reaction | equation | compartment | EC | gene rule | PMID
alpha-D-Glucose 1-phosphate 1,6-phosphomutase | Glucose-1-phosphate <=> D-glucose-6-phosphate | cytosol | 5.4.2.2, 2.7.5.1 | k141_47230_7932_6331 | -
D-Ribose 1,5-phosphomutase | Ribose 1-phosphate <=> ribose-5-phosphate | cytosol | 5.4.2.2, 2.7.5.1 | k141_47230_7932_6331 | -
dTDPglucose 4,6-hydro-lyase | dTDPglucose => H2O + dTDP-4-oxo-6-deoxy-D-glucose | cytosol | 4.2.1.46 | k141_33146_616_1596 | -
alpha-D-Hexose 1-phosphate 1,6-phosphomutase | alpha-D-Hexose 1-phosphate <=> alpha-D-Hexose 6-phosphate | cytosol | 5.4.2.2, 2.7.5.1 | k141_47230_7932_6331 | -
alpha-D-glucose 1,6-phosphomutase | Glucose-1-phosphate <=> beta-D-Glucose 6-phosphate | cytosol | 5.4.2.2, 2.7.5.1 | k141_47230_7932_6331 | -
D-Ribose 1,5-phosphomutase | Ribose 1-phosphate <=> alpha-D-Ribose 5-phosphate | cytosol | 5.4.2.2, 2.7.5.1 | k141_47230_7932_6331 | -

Genes: k141_47230_7932_6331, k141_33146_616_1596